Mitochondrial transcription initiation

Organism: Saccharomyces cerevisiae
Source: Reactome R-SCE-163282; GO: transcription initiation at mitochondrial promoter (GO:0006391)

Inferred computationally, by protein orthology, from the curated human pathway; names of forms and residue numbers follow that pathway's proteins.

References, PMID: 12525854, 12496758, 12068295, 11809803, 11041509

Part of: Transcription from mitochondrial promoters

Steps in order:

Step 1. TFAM binds to mitochondrial promoters
Homologues of TFAM + mitochondrial DNA promoter -> TFAM:mitochondrial promoter complex
Takes place in: mitochondrial matrix
Where:
  Homologues of TFAM = any of NHP6A(43-246), IXR1(43-246), ABF2(43-246), NHP10(43-246), HMO1(43-246)
  TFAM:mitochondrial promoter complex = complex of Homologues of TFAM, mitochondrial DNA promoter
References, PMID: 6697390, 3594571, 7599198
Next: step 2

Step 2. Association of TFAM:mt promoter complex with POLRMT:TFB2M
TFAM:mitochondrial promoter complex + POLRMT:TFB2M complex -> POLRMT:TFB2M:TFAM:mitochondrial promoter complex
Takes place in: mitochondrial matrix
Where:
  POLRMT:TFB2M complex = complex of TFB2M (MTF1), RPO41
  POLRMT:TFB2M:TFAM:mitochondrial promoter complex = complex of TFAM:mitochondrial promoter complex, POLRMT:TFB2M complex
References, PMID: 15526033, 12068295

Genes (7): ABF2, HMO1, IXR1, MTF1, NHP10, NHP6A, RPO41